Lipid metabolism > phytosterol biosynthesis > phytosterol glycosylation > UDP-glucose:sterol glucosyltransferase
Lolium perenne, MapMan bin assignment (PLAZA 5.0)

Identifier: 5.5.3.1
Parent bin: Lipid metabolism > phytosterol biosynthesis > phytosterol glycosylation

Genes assigned to this bin (2):
- V3.Lp_chr3_0G3674
- V3.Lp_chr3_0G20458
